Organism: Arabidopsis thaliana
Source: MapMan bin assignment (MapMan store resource 532)

Genes assigned to this bin (1):
- DCP2 (decapping 2)

MapMan bin: RNA processing > RNA homeostasis > mRNA deadenylation-dependent decay > mRNA decapping complex > hydrolase component DCP2
Identifier: 16.4.3.2.2
Parent bin: RNA processing > RNA homeostasis > mRNA deadenylation-dependent decay > mRNA decapping complex
